Solute transport > carrier-mediated transport > APC superfamily > SulP family > molybdate transporter (MOT)
Carica papaya, MapMan bin assignment (PLAZA 5.0)

Identifier: 24.2.3.1.2
Parent bin: Solute transport > carrier-mediated transport > APC superfamily > SulP family

Genes assigned to this bin (2):
- Cpa.g.sc91.3
- Cpa.g.sc10.199
